Pyrimidine biosynthesis in Belliella baltica DSM 15883

Genome GCF_000265405.1 (Bacteroidota); 9 of 10 orthologous groups present.

- PyrB, Asparta (COG0540; Hte carbamoyltransferase, catalytic subunit): BELBA_RS09560 (WP_014772502.1, 307 aa)
- AllB, Dihydroorotase (COG0044; EC 3.5.2.3): BELBA_RS07630 (WP_014772159.1, 446 aa), BELBA_RS08965 (WP_041779589.1, 413 aa)
- PyrD, Dihydroorotate dehydrogenase (COG0167; EC 1.3.5.2): BELBA_RS07460 (WP_014772124.1, 347 aa)
- PyrE, Orotate phosphoribosyltransferase (COG0461; EC 2.4.2.10): BELBA_RS11205 (WP_014772810.1, 215 aa)
- PyrF, Orotidine-5'-phosphate decarboxylase (COG0284; EC 4.1.1.23): BELBA_RS07475 (WP_041779278.1, 272 aa)
- Adk, Adenylate kinase (COG0563; EC 2.7.4.3): BELBA_RS02340 (WP_014771148.1, 190 aa)
- PyrH, Uridylate kinase (COG0528; EC 2.7.4.22): BELBA_RS08275 (WP_014772278.1, 236 aa)
- Ndk, Nucleoside diphosphate kinase (COG0105; EC 2.7.4.6): BELBA_RS07295 (WP_014772091.1, 140 aa)
- PyrG, CTP synthase (UTP-ammonia lyase) (COG0504; EC 6.3.4.2): BELBA_RS15250 (WP_014773578.1, 539 aa)
Not found in this genome: PyrC (COG0418)
